Pentose phosphate pathway in Desulfocurvibacter africanus subsp. africanus str. Walvis Bay

Class: Carbohydrate degradation. Proteins placed by automatic annotation (unreviewed entries).

Sub-pathway: D-ribose 5-phosphate from D-ribulose 5-phosphate (non-oxidative stage)
Step 1 of 1: ribose-5-phosphate isomerase (EC 5.3.1.6). Genes: rpiA (Desaf_0306, F3YU57)
  aldehydo-D-ribose 5-phosphate = D-ribulose 5-phosphate [RHEA:14657]

Sub-pathway: D-glyceraldehyde 3-phosphate and beta-D-fructose 6-phosphate from D-ribose 5-phosphate and D-xylulose 5-phosphate (non-oxidative stage)
Step 2 of 3: transaldolase (EC 2.2.1.2). Genes: tal (Desaf_0305, F3YU56)
  D-sedoheptulose 7-phosphate + D-glyceraldehyde 3-phosphate = D-erythrose 4-phosphate + beta-D-fructose 6-phosphate [RHEA:17053]

Sub-pathway: D-ribulose 5-phosphate from D-glucose 6-phosphate (oxidative stage)
Step 1 of 3: glucose-6-phosphate dehydrogenase (NADP(+)) (EC 1.1.1.49); glucose-6-phosphate dehydrogenase [NAD(P)(+)] (EC 1.1.1.363). Genes: zwf (Desaf_0089, F3YTS0)
  D-glucose 6-phosphate + NADP(+) = 6-phospho-D-glucono-1,5-lactone + NADPH + H(+) [RHEA:15841]
Step 2 of 3: 6-phosphogluconolactonase (EC 3.1.1.31). Genes: pgl (Desaf_0091, F3YTS2)
  6-phospho-D-glucono-1,5-lactone + H2O = 6-phospho-D-gluconate + H(+) [RHEA:12556]

Not placed at a step:
Other members. Genes: Desaf_0088 (F3YTR9)
